Protein sumoylation in Oriolus oriolus

Class: Protein modification. Proteins placed by automatic annotation (unreviewed entries).

Other members. Genes: Pias2_0 (ORIORI_R02723, A0A7L1PL80), Pias1 (ORIORI_R07139, A0A7L1PX07), Nsmce2 (ORIORI_R13945, A0A7L1Q4W2)
